Transport, Inner Membrane in Pseudoalteromonas prydzensis DSM 14232
Subsystem of EMBL GEMs Pseudoalteromonas prydzensis DSM 14232, a genome-scale metabolic model of Pseudoalteromonas prydzensis DSM 14232. It holds 124 reactions and 38 genes.
The model file names no subsystems; reactions are grouped by the subsystem or pathway that their identifiers have in BiGG, VMH, KEGG or MetaCyc, so a group may be only a fragment of its pathway.

- 1,2-Diacyl-sn-glycerol (dihexadec-9-enoyl, n-C16:1) [periplasm] → 1,2-Diacyl-sn-glycerol (dihexadec-9-enoyl, n-C16:1) [cytosol]. 1,2 diacylglycerol transport via flipping (periplasm to cytoplasm, n-C16:1), no gene assigned.
- 2-dodecanoyl-sn-glycerol 3-phosphate [periplasm] → 2-dodecanoyl-sn-glycerol 3-phosphate [cytosol]. 2-Acyl-sn-glycero-3-phosphatidate (n-C12:0) transporter via facilitated diffusion (periplasm), no gene assigned.
- 2-tetradecanoyl-sn-glycerol 3-phosphate [periplasm] → 2-tetradecanoyl-sn-glycerol 3-phosphate [cytosol]. 2-Acyl-sn-glycero-3-phosphatidate (n-C14:0) transporter via facilitated diffusion (periplasm), no gene assigned.
- 2-tetradec-7-enoyl-sn-glycerol 3-phosphate [periplasm] → 2-tetradec-7-enoyl-sn-glycerol 3-phosphate [cytosol]. 2-Acyl-sn-glycero-3-phosphatidate (n-C14:1) transporter via facilitated diffusion (periplasm), no gene assigned.
- 2-hexadecanoyl-sn-glycerol 3-phosphate [periplasm] → 2-hexadecanoyl-sn-glycerol 3-phosphate [cytosol]. 2-Acyl-sn-glycero-3-phosphatidate (n-C16:0) transporter via facilitated diffusion (periplasm), no gene assigned.
- 2-hexadec-9-enoyl-sn-glycerol 3-phosphate [periplasm] → 2-hexadec-9-enoyl-sn-glycerol 3-phosphate [cytosol]. 2-Acyl-sn-glycero-3-phosphatidate (n-C16:1) transporter via facilitated diffusion (periplasm), no gene assigned.
- 2-octadecanoyl-sn-glycerol 3-phosphate [periplasm] → 2-octadecanoyl-sn-glycerol 3-phosphate [cytosol]. 2-Acyl-sn-glycero-3-phosphatidate (n-C18:0) transporter via facilitated diffusion (periplasm), no gene assigned.
- 2-octadec-11-enoyl-sn-glycerol 3-phosphate [periplasm] → 2-octadec-11-enoyl-sn-glycerol 3-phosphate [cytosol]. 2-Acyl-sn-glycero-3-phosphatidate (n-C18:1) transporter via facilitated diffusion (periplasm), no gene assigned.
- 2-Acyl-sn-glycero-3-phosphoethanolamine (n-C12:0) [periplasm] → 2-Acyl-sn-glycero-3-phosphoethanolamine (n-C12:0) [cytosol]. 2-Acyl-sn-glycero-3-phosphoethanolamine (n-C12:0) transporter via facilitated diffusion (periplasm), no gene assigned.
- 2-Acyl-sn-glycero-3-phosphoethanolamine (n-C14:0) [periplasm] → 2-Acyl-sn-glycero-3-phosphoethanolamine (n-C14:0) [cytosol]. 2-Acyl-sn-glycero-3-phosphoethanolamine (n-C14:0) transporter via facilitated diffusion (periplasm), no gene assigned.
- 2-Acyl-sn-glycero-3-phosphoethanolamine (n-C14:1) [periplasm] → 2-Acyl-sn-glycero-3-phosphoethanolamine (n-C14:1) [cytosol]. 2-Acyl-sn-glycero-3-phosphoethanolamine (n-C14:1) transporter via facilitated diffusion (periplasm), no gene assigned.
- 2-Acyl-sn-glycero-3-phosphoethanolamine (n-C16:0) [periplasm] → 2-Acyl-sn-glycero-3-phosphoethanolamine (n-C16:0) [cytosol]. 2-Acyl-sn-glycero-3-phosphoethanolamine (n-C16:0) transporter via facilitated diffusion (periplasm), no gene assigned.
- 2-Acyl-sn-glycero-3-phosphoethanolamine (n-C16:1) [periplasm] → 2-Acyl-sn-glycero-3-phosphoethanolamine (n-C16:1) [cytosol]. 2-Acyl-sn-glycero-3-phosphoethanolamine (n-C16:1) transporter via facilitated diffusion (periplasm), no gene assigned.
- 2-Acyl-sn-glycero-3-phosphoethanolamine (n-C18:0) [periplasm] → 2-Acyl-sn-glycero-3-phosphoethanolamine (n-C18:0) [cytosol]. 2-Acyl-sn-glycero-3-phosphoethanolamine (n-C18:0) transporter via facilitated diffusion (periplasm), no gene assigned.
- 2-Acyl-sn-glycero-3-phosphoethanolamine (n-C18:1) [periplasm] → 2-Acyl-sn-glycero-3-phosphoethanolamine (n-C18:1) [cytosol]. 2-Acyl-sn-glycero-3-phosphoethanolamine (n-C18:1) transporter via facilitated diffusion (periplasm), no gene assigned.
- 2-Acyl-sn-glycero-3-phosphoglycerol (n-C12:0) [periplasm] → 2-Acyl-sn-glycero-3-phosphoglycerol (n-C12:0) [cytosol]. 2-Acyl-sn-glycero-3-phosphoglycerol (n-C12:0) transporter via facilitated diffusion (periplasm), no gene assigned.
- 2-Acyl-sn-glycero-3-phosphoglycerol (n-C14:0) [periplasm] → 2-Acyl-sn-glycero-3-phosphoglycerol (n-C14:0) [cytosol]. 2-Acyl-sn-glycero-3-phosphoglycerol (n-C14:0) transporter via facilitated diffusion (periplasm), no gene assigned.
- 2-Acyl-sn-glycero-3-phosphoglycerol (n-C14:1) [periplasm] → 2-Acyl-sn-glycero-3-phosphoglycerol (n-C14:1) [cytosol]. 2-Acyl-sn-glycero-3-phosphoglycerol (n-C14:1) transporter via facilitated diffusion (periplasm), no gene assigned.
- 2-Acyl-sn-glycero-3-phosphoglycerol (n-C16:0) [periplasm] → 2-Acyl-sn-glycero-3-phosphoglycerol (n-C16:0) [cytosol]. 2-Acyl-sn-glycero-3-phosphoglycerol (n-C16:0) transporter via facilitated diffusion (periplasm), no gene assigned.
- 2-Acyl-sn-glycero-3-phosphoglycerol (n-C16:1) [periplasm] → 2-Acyl-sn-glycero-3-phosphoglycerol (n-C16:1) [cytosol]. 2-Acyl-sn-glycero-3-phosphoglycerol (n-C16:1) transporter via facilitated diffusion (periplasm), no gene assigned.
- 2-Acyl-sn-glycero-3-phosphoglycerol (n-C18:0) [periplasm] → 2-Acyl-sn-glycero-3-phosphoglycerol (n-C18:0) [cytosol]. 2-Acyl-sn-glycero-3-phosphoglycerol (n-C18:0) transporter via facilitated diffusion (periplasm), no gene assigned.
- 2-Acyl-sn-glycero-3-phosphoglycerol (n-C18:1) [periplasm] → 2-Acyl-sn-glycero-3-phosphoglycerol (n-C18:1) [cytosol]. 2-Acyl-sn-glycero-3-phosphoglycerol (n-C18:1) transporter via facilitated diffusion (periplasm), no gene assigned.
- H+ [periplasm] + 3,4-Dihydroxybenzoate [periplasm] ⇌ H+ [cytosol] + 3,4-Dihydroxybenzoate [cytosol]. 3,4DHBZ1t LPAREN pp RPAREN, encoded by WP_064666436.1.
- H+ [periplasm] + 3-Oxoadipate [periplasm] ⇌ H+ [cytosol] + 3-Oxoadipate [cytosol]. 3OXOADPt LPAREN pp RPAREN, no gene assigned.
- H+ [periplasm] + 4-Hydroxyphenylacetate [periplasm] → H+ [cytosol] + 4-Hydroxyphenylacetate [cytosol]. 4 hydroxyphenylacetate transport in via proton symport periplasm, encoded by WP_064667433.1.
- Acetoacetate [periplasm] + H+ [periplasm] ⇌ Acetoacetate [cytosol] + H+ [cytosol]. Acetoacetate transport via proton symport  (periplasm), encoded by WP_064667747.1.
- Acetate [periplasm] + H+ [periplasm] ⇌ Acetate [cytosol] + H+ [cytosol]. Acetate reversible transport via proton symport (periplasm), encoded by WP_064665493.1.
- Acetate [periplasm] + Sodium [periplasm] ⇌ Acetate [cytosol] + Sodium [cytosol]. Na+/Acetate symport (periplasm), encoded by WP_064664637.1 or WP_064665493.1.
- Adenine [periplasm] + H+ [periplasm] ⇌ Adenine [cytosol] + H+ [cytosol]. Adenine transport via proton symport (reversible) (periplasm), encoded by WP_064667495.1.
- Adenosine [periplasm] + H+ [periplasm] ⇌ Adenosine [cytosol] + H+ [cytosol]. Adenosine transport in via proton symport (periplasm), no gene assigned.
- L-Alanine [periplasm] + Sodium [periplasm] → L-Alanine [cytosol] + Sodium [cytosol]. L-alanine transport in via sodium symport (periplasm), encoded by WP_064668296.1.
- Arsenite [cytosol] + Sodium [periplasm] → Sodium [cytosol] + Arsenite [periplasm]. Arsenite transporter via sodium antiport (periplasm), encoded by WP_064668625.1.
- L-Aspartate [periplasm] + H+ [periplasm] → L-Aspartate [cytosol] + H+ [cytosol]. L-aspartate transport in via proton symport (periplasm), encoded by WP_064666104.1.
- Butyrate (n-C4:0) [periplasm] + H+ [periplasm] ⇌ Butyrate (n-C4:0) [cytosol] + H+ [cytosol]. Butyrate transport via proton symport, reversible (periplasm), encoded by WP_064665493.1 or WP_064667747.1.
- Butyrate (n-C4:0) [periplasm] + Sodium [periplasm] → Butyrate (n-C4:0) [cytosol] + Sodium [cytosol]. Butyrate transport via sodium symport (periplasm), encoded by WP_064665493.1.
- ATP [cytosol] + H2O [cytosol] + Cys-Gly [periplasm] → ADP [cytosol] + Cys-Gly [cytosol] + H+ [cytosol] + Phosphate [cytosol]. L-Cysteinylglycine (Cys-Gly) transport via ABC system (periplasm), no gene assigned.
- CO2 [periplasm] ⇌ CO2 [cytosol]. CO2 transporter via diffusion (periplasm), spontaneous (no gene).
- L-Cysteine [cytosol] → L-Cysteine [periplasm]. L-cysteine export via facilitated transport, encoded by WP_064664586.1 or WP_064665530.1 or WP_064666018.1 or WP_064667506.1.
- Deoxyadenosine [periplasm] + H+ [periplasm] → Deoxyadenosine [cytosol] + H+ [cytosol]. Deoxyadenosine transport in via proton symport (periplasm), no gene assigned.
- D-Alanine [periplasm] + H+ [periplasm] → D-Alanine [cytosol] + H+ [cytosol]. D-alanine transport in via proton symport (periplasm), no gene assigned.
- Deoxyuridine [periplasm] + H+ [periplasm] → Deoxyuridine [cytosol] + H+ [cytosol]. Deoxyuridine transport in via proton symport (periplasm), no gene assigned.
- Ethanol [periplasm] ⇌ Ethanol [cytosol]. Ethanol reversible transport via diffusion (periplasm), spontaneous (no gene).
- ATP [cytosol] + CoA [cytosol] + H+ [periplasm] + Isobutyrate [periplasm] → AMP [cytosol] + H+ [cytosol] + Diphosphate [cytosol] + Isobutyryl-CoA [cytosol]. Fatty-acid--CoA ligase (isobutanoate transport via vectoral Co-A coupling), no gene assigned.
- GTP [cytosol] + H2O [cytosol] + Fe2+ [periplasm] → Fe2+ [cytosol] + GDP [cytosol] + H+ [cytosol] + Phosphate [cytosol]. Iron (II) transport via ABC system (GTP) (periplasm), encoded by WP_064668078.1.
- GTP [cytosol] + H2O [cytosol] + Fe3+ [periplasm] → Fe3+ [cytosol] + GDP [cytosol] + H+ [cytosol] + Phosphate [cytosol]. Iron (III) transport via ABC system (GTP) (periplasm), encoded by WP_064668078.1.
- ATP [cytosol] + Enterochelin [cytosol] + H2O [cytosol] → ADP [cytosol] + H+ [cytosol] + Phosphate [cytosol] + Enterochelin [periplasm]. Enterochelin transport2 via ABC system periplasm, encoded by WP_064668251.1.
- ATP [cytosol] + H2O [cytosol] + Sn-Glycero-3-phosphoethanolamine [periplasm] → ADP [cytosol] + Sn-Glycero-3-phosphoethanolamine [cytosol] + H+ [cytosol] + Phosphate [cytosol]. Sn-glycerol-3-phosphoethanolamine transport via ABC system (periplasm), no gene assigned.
- D-Galactose [periplasm] + H+ [periplasm] → D-Galactose [cytosol] + H+ [cytosol]. D-galactose transport in via proton symport (periplasm), encoded by WP_064667397.1.
- D-Galacturonate [periplasm] + H+ [periplasm] ⇌ D-Galacturonate [cytosol] + H+ [cytosol]. D-galacturonate transport via proton symport, reversible (periplasm), no gene assigned.
- D-Glucose [periplasm] + H+ [periplasm] → D-Glucose [cytosol] + H+ [cytosol]. D-glucose transport in via proton symport (periplasm), encoded by WP_064667397.1 or WP_064667519.1.
- D-Glucuronate [periplasm] + H+ [periplasm] ⇌ D-Glucuronate [cytosol] + H+ [cytosol]. D-glucuronate transport via proton symport, reversible (periplasm), no gene assigned.
- L-Glutamate [periplasm] + H+ [periplasm] ⇌ L-Glutamate [cytosol] + H+ [cytosol]. L-glutamate transport via proton symport, reversible (periplasm), encoded by WP_064666104.1.
- ATP [cytosol] + H2O [cytosol] + Glycerol 3-phosphate [periplasm] → ADP [cytosol] + Glycerol 3-phosphate [cytosol] + H+ [cytosol] + Phosphate [cytosol]. Sn-Glycerol 3-phosphate transport via ABC system (periplasm) (EC 3.6.3.20), no gene assigned.
- Glycolate [periplasm] + H+ [periplasm] ⇌ Glycolate [cytosol] + H+ [cytosol]. Glycolate transport via proton symport, reversible (periplasm), encoded by WP_064664786.1.
- Glycolate [periplasm] + Sodium [periplasm] → Glycolate [cytosol] + Sodium [cytosol]. Glycolate transport via sodium symport (periplasm), encoded by WP_064664637.1.
- Glycerol [cytosol] ⇌ Glycerol [periplasm]. Glycerol transport via channel (periplasm), spontaneous (no gene).
- Glycine [periplasm] + Sodium [periplasm] → Glycine [cytosol] + Sodium [cytosol]. Glycine transport in via sodium symport (periplasm), encoded by WP_064668296.1.
- ATP [cytosol] + Reduced glutathione [cytosol] + H2O [cytosol] → ADP [cytosol] + H+ [cytosol] + Phosphate [cytosol] + Reduced glutathione [periplasm]. Glutathione export via ABC system (cytoplasm to periplasm), no gene assigned.
- H2O [periplasm] ⇌ H2O [cytosol]. H2O transport via diffusion (periplasm), spontaneous (no gene).
- Hydrogen sulfide [cytosol] → Hydrogen sulfide [periplasm]. H2s transport (periplasm), spontaneous (no gene).
- H+ [periplasm] + Hexanoate (n-C6:0) [periplasm] ⇌ H+ [cytosol] + Hexanoate (n-C6:0) [cytosol]. Hexanoate transport via proton symport, reversible (periplasm), encoded by WP_064667747.1.
- H+ [cytosol] + Indole [cytosol] → H+ [periplasm] + Indole [periplasm]. Indole transport via proton symport, irreversible (periplasm), encoded by WP_064665309.1 or (WP_064665308.1 and WP_064665309.1) or (WP_064665308.1 and WP_064665309.1 and WP_064667198.1).
- Myo-Inositol [periplasm] + Sodium [periplasm] → Myo-Inositol [cytosol] + Sodium [cytosol]. Na+/myo-inositol symporter (periplasm), encoded by WP_064665162.1.
- ATP [cytosol] + H2O [cytosol] + KDO(2)-lipid IV(A) [cytosol] → ADP [cytosol] + H+ [cytosol] + Phosphate [cytosol] + KDO(2)-lipid IV(A) [periplasm]. KDO(2)-lipid IV A transport via ABC system (periplasm), encoded by WP_064666141.1 or WP_064668496.1.
- H+ [periplasm] + L-Lactate [periplasm] ⇌ H+ [cytosol] + L-Lactate [cytosol]. L-lactate reversible transport via proton symport (periplasm), encoded by WP_064664786.1.
- L-Lysine [cytosol] + H+ [periplasm] → H+ [cytosol] + L-Lysine [periplasm]. L-lysine transport out via proton antiport (cytoplasm to periplasm), encoded by WP_064665806.1.
- Methanol [periplasm] ⇌ Methanol [cytosol]. Methanol reversible transport via diffusion (periplasm), spontaneous (no gene).
- H+ [periplasm] + Mn2+ [periplasm] → H+ [cytosol] + Mn2+ [cytosol]. Manganese (Mn+2) transport in via proton symport (periplasm), encoded by WP_064665991.1.
- ATP [cytosol] + H2O [cytosol] + Methanesulfonate [periplasm] → ADP [cytosol] + H+ [cytosol] + Methanesulfonate [cytosol] + Phosphate [cytosol]. Methanesulfonate transport via ABC system (periplasm), no gene assigned.
- Formate [cytosol] + Oxalate [periplasm] ⇌ Oxalate [cytosol] + Formate [periplasm]. Oxalate:Formate antiporter (periplasm), no gene assigned.
- ATP [cytosol] + H2O [cytosol] + 1,2-didodecanoyl-sn-glycerol 3-phosphate [cytosol] → ADP [cytosol] + H+ [cytosol] + Phosphate [cytosol] + 1,2-didodecanoyl-sn-glycerol 3-phosphate [periplasm]. Phosphatidate transport via ABC system (n-C12:0, periplasm), encoded by WP_064666141.1 or WP_064668496.1.
- ATP [cytosol] + H2O [cytosol] + 1,2-ditetradecanoyl-sn-glycerol 3-phosphate [cytosol] → ADP [cytosol] + H+ [cytosol] + Phosphate [cytosol] + 1,2-ditetradecanoyl-sn-glycerol 3-phosphate [periplasm]. Phosphatidate transport via ABC system (n-C14:0, periplasm), encoded by WP_064666141.1 or WP_064668496.1.
- ATP [cytosol] + H2O [cytosol] + 1,2-ditetradec-7-enoyl-sn-glycerol 3-phosphate [cytosol] → ADP [cytosol] + H+ [cytosol] + Phosphate [cytosol] + 1,2-ditetradec-7-enoyl-sn-glycerol 3-phosphate [periplasm]. Phosphatidate transport via ABC system (n-C14:1, periplasm), encoded by WP_064666141.1 or WP_064668496.1.
- ATP [cytosol] + H2O [cytosol] + 1,2-dihexadecanoyl-sn-glycerol 3-phosphate [cytosol] → ADP [cytosol] + H+ [cytosol] + Phosphate [cytosol] + 1,2-dihexadecanoyl-sn-glycerol 3-phosphate [periplasm]. Phosphatidate transport via ABC system (n-C16:0, periplasm), encoded by WP_064666141.1 or WP_064668496.1.
- ATP [cytosol] + H2O [cytosol] + 1,2-dihexadec-9-enoyl-sn-glycerol 3-phosphate [cytosol] → ADP [cytosol] + H+ [cytosol] + Phosphate [cytosol] + 1,2-dihexadec-9-enoyl-sn-glycerol 3-phosphate [periplasm]. Phosphatidate transport via ABC system (n-C16:1, periplasm), encoded by WP_064666141.1 or WP_064668496.1.
- ATP [cytosol] + H2O [cytosol] + 1,2-dioctadecanoyl-sn-glycerol 3-phosphate [cytosol] → ADP [cytosol] + H+ [cytosol] + Phosphate [cytosol] + 1,2-dioctadecanoyl-sn-glycerol 3-phosphate [periplasm]. Phosphatidate transport via ABC system (n-C18:0, periplasm), encoded by WP_064666141.1 or WP_064668496.1.
- ATP [cytosol] + H2O [cytosol] + 1,2-dioctadec-11-enoyl-sn-glycerol 3-phosphate [cytosol] → ADP [cytosol] + H+ [cytosol] + Phosphate [cytosol] + 1,2-dioctadec-11-enoyl-sn-glycerol 3-phosphate [periplasm]. Phosphatidate transport via ABC system (n-C18:1, periplasm), encoded by WP_064666141.1 or WP_064668496.1.
- ATP [cytosol] + H2O [cytosol] + Phosphatidylethanolamine (didodecanoyl, n-C12:0) [cytosol] → ADP [cytosol] + H+ [cytosol] + Phosphate [cytosol] + Phosphatidylethanolamine (didodecanoyl, n-C12:0) [periplasm]. Phosphatidylethanolamine transport via ABC system (n-C12:0, periplasm), encoded by WP_064666141.1 or WP_064666487.1 or WP_064668496.1.
- ATP [cytosol] + H2O [cytosol] + Phosphatidylethanolamine (ditetradecanoyl, n-C14:0) [cytosol] → ADP [cytosol] + H+ [cytosol] + Phosphate [cytosol] + Phosphatidylethanolamine (ditetradecanoyl, n-C14:0) [periplasm]. Phosphatidylethanolamine transport via ABC system (n-C14:0, periplasm), encoded by WP_064666141.1 or WP_064668496.1.
- ATP [cytosol] + H2O [cytosol] + Phosphatidylethanolamine (ditetradec-7-enoyl, n-C14:1) [cytosol] → ADP [cytosol] + H+ [cytosol] + Phosphate [cytosol] + Phosphatidylethanolamine (ditetradec-7-enoyl, n-C14:1) [periplasm]. Phosphatidylethanolamine transport via ABC system (n-C14:1, periplasm), encoded by WP_064666141.1 or WP_064668496.1.
- ATP [cytosol] + H2O [cytosol] + Phosphatidylethanolamine (dihexadecanoyl, n-C16:0) [cytosol] → ADP [cytosol] + H+ [cytosol] + Phosphate [cytosol] + Phosphatidylethanolamine (dihexadecanoyl, n-C16:0) [periplasm]. Phosphatidylethanolamine transport via ABC system (n-C16:0, periplasm), encoded by WP_064666141.1 or WP_064666487.1 or WP_064668496.1.
- ATP [cytosol] + H2O [cytosol] + Phosphatidylethanolamine (dihexadec-9enoyl, n-C16:1) [cytosol] → ADP [cytosol] + H+ [cytosol] + Phosphate [cytosol] + Phosphatidylethanolamine (dihexadec-9enoyl, n-C16:1) [periplasm]. Phosphatidylethanolamine transport via ABC system (n-C16:1, periplasm), encoded by WP_064666141.1 or WP_064666487.1 or WP_064668496.1.
- ATP [cytosol] + H2O [cytosol] + Phosphatidylethanolamine (dioctadecanoyl, n-C18:0) [cytosol] → ADP [cytosol] + H+ [cytosol] + Phosphate [cytosol] + Phosphatidylethanolamine (dioctadecanoyl, n-C18:0) [periplasm]. Phosphatidylethanolamine transport via ABC system (n-C18:0, periplasm), encoded by WP_064666141.1 or WP_064666487.1 or WP_064668496.1.
- ATP [cytosol] + H2O [cytosol] + Phosphatidylethanolamine (dioctadec-11-enoyl, n-C18:1) [cytosol] → ADP [cytosol] + H+ [cytosol] + Phosphate [cytosol] + Phosphatidylethanolamine (dioctadec-11-enoyl, n-C18:1) [periplasm]. Phosphatidylethanolamine transport via ABC system (n-C18:1, periplasm), encoded by WP_064666141.1 or WP_064666487.1 or WP_064668496.1.
- ATP [cytosol] + H2O [cytosol] + Phosphatidylglycerol (didodecanoyl, n-C12:0) [cytosol] → ADP [cytosol] + H+ [cytosol] + Phosphate [cytosol] + Phosphatidylglycerol (didodecanoyl, n-C12:0) [periplasm]. Phosphatidylglycerol transport via ABC system (n-C12:0, periplasm), encoded by WP_064666141.1 or WP_064668496.1.
- ATP [cytosol] + H2O [cytosol] + Phosphatidylglycerol (ditetradecanoyl, n-C14:0) [cytosol] → ADP [cytosol] + H+ [cytosol] + Phosphate [cytosol] + Phosphatidylglycerol (ditetradecanoyl, n-C14:0) [periplasm]. Phosphatidylglycerol transport via ABC system (n-C14:0, periplasm), encoded by WP_064666141.1 or WP_064668496.1.
- ATP [cytosol] + H2O [cytosol] + Phosphatidylglycerol (ditetradec-7-enoyl, n-C14:1) [cytosol] → ADP [cytosol] + H+ [cytosol] + Phosphate [cytosol] + Phosphatidylglycerol (ditetradec-7-enoyl, n-C14:1) [periplasm]. Phosphatidylglycerol transport via ABC system (n-C14:1, periplasm), encoded by WP_064666141.1 or WP_064668496.1.
- ATP [cytosol] + H2O [cytosol] + Phosphatidylglycerol (dihexadecanoyl, n-C16:0) [cytosol] → ADP [cytosol] + H+ [cytosol] + Phosphate [cytosol] + Phosphatidylglycerol (dihexadecanoyl, n-C16:0) [periplasm]. Phosphatidylglycerol transport via ABC system (n-C16:0, periplasm), encoded by WP_064666141.1 or WP_064668496.1.
- ATP [cytosol] + H2O [cytosol] + Phosphatidylglycerol (dihexadec-9-enoyl, n-C16:1) [cytosol] → ADP [cytosol] + H+ [cytosol] + Phosphate [cytosol] + Phosphatidylglycerol (dihexadec-9-enoyl, n-C16:1) [periplasm]. Phosphatidylglycerol transport via ABC system (n-C16:1, periplasm), encoded by WP_064666141.1 or WP_064668496.1.
- ATP [cytosol] + H2O [cytosol] + Phosphatidylglycerol (dioctadecanoyl, n-C18:0) [cytosol] → ADP [cytosol] + H+ [cytosol] + Phosphate [cytosol] + Phosphatidylglycerol (dioctadecanoyl, n-C18:0) [periplasm]. Phosphatidylglycerol transport via ABC system (n-C18:0, periplasm), encoded by WP_064666141.1 or WP_064668496.1.
- ATP [cytosol] + H2O [cytosol] + Phosphatidylglycerol (dioctadec-11-enoyl, n-C18:1) [cytosol] → ADP [cytosol] + H+ [cytosol] + Phosphate [cytosol] + Phosphatidylglycerol (dioctadec-11-enoyl, n-C18:1) [periplasm]. Phosphatidylglycerol transport via ABC system (n-C18:1, periplasm), encoded by WP_064666141.1 or WP_064668496.1.
- ATP [cytosol] + H2O [cytosol] + Phosphatidylglycerophosphate (didodecanoyl, n-C12:0) [cytosol] → ADP [cytosol] + H+ [cytosol] + Phosphate [cytosol] + Phosphatidylglycerophosphate (didodecanoyl, n-C12:0) [periplasm]. Phosphatidylglycerophosphate transport via ABC system (n-C12:0, periplasm), encoded by WP_064666141.1 or WP_064666487.1 or WP_064668496.1.
- ATP [cytosol] + H2O [cytosol] + Phosphatidylglycerophosphate (ditetradecanoyl, n-C14:0) [cytosol] → ADP [cytosol] + H+ [cytosol] + Phosphate [cytosol] + Phosphatidylglycerophosphate (ditetradecanoyl, n-C14:0) [periplasm]. Phosphatidylglycerophosphate transport via ABC system (n-C14:0, periplasm), encoded by WP_064666141.1 or WP_064668496.1.
- ATP [cytosol] + H2O [cytosol] + Phosphatidylglycerophosphate (ditetradec-7-enoyl, n-C14:1) [cytosol] → ADP [cytosol] + H+ [cytosol] + Phosphate [cytosol] + Phosphatidylglycerophosphate (ditetradec-7-enoyl, n-C14:1) [periplasm]. Phosphatidylglycerophosphate transport via ABC system (n-C14:1, periplasm), encoded by WP_064666141.1 or WP_064668496.1.
- ATP [cytosol] + H2O [cytosol] + Phosphatidylglycerophosphate (dihexadecanoyl, n-C16:0) [cytosol] → ADP [cytosol] + H+ [cytosol] + Phosphate [cytosol] + Phosphatidylglycerophosphate (dihexadecanoyl, n-C16:0) [periplasm]. Phosphatidylglycerophosphate transport via ABC system (n-C16:0, periplasm), encoded by WP_064666141.1 or WP_064666487.1 or WP_064668496.1.
- ATP [cytosol] + H2O [cytosol] + Phosphatidylglycerophosphate (dihexadec-9-enoyl, n-C16:1) [cytosol] → ADP [cytosol] + H+ [cytosol] + Phosphate [cytosol] + Phosphatidylglycerophosphate (dihexadec-9-enoyl, n-C16:1) [periplasm]. Phosphatidylglycerophosphate transport via ABC system (n-C16:1, periplasm), encoded by WP_064666141.1 or WP_064666487.1 or WP_064668496.1.
- ATP [cytosol] + H2O [cytosol] + Phosphatidylglycerophosphate (dioctadecanoyl, n-C18:0) [cytosol] → ADP [cytosol] + H+ [cytosol] + Phosphate [cytosol] + Phosphatidylglycerophosphate (dioctadecanoyl, n-C18:0) [periplasm]. Phosphatidylglycerophosphate transport via ABC system (n-C18:0, periplasm), encoded by WP_064666141.1 or WP_064666487.1 or WP_064668496.1.
- ATP [cytosol] + H2O [cytosol] + Phosphatidylglycerophosphate (dioctadec-11-enoyl, n-C18:1) [cytosol] → ADP [cytosol] + H+ [cytosol] + Phosphate [cytosol] + Phosphatidylglycerophosphate (dioctadec-11-enoyl, n-C18:1) [periplasm]. Phosphatidylglycerophosphate transport via ABC system (n-C18:1, periplasm), encoded by WP_064666141.1 or WP_064666487.1 or WP_064668496.1.
- H+ [periplasm] + Propionate (n-C3:0) [periplasm] → H+ [cytosol] + Propionate (n-C3:0) [cytosol]. H+/Propionate symporter (periplasm), encoded by WP_064665493.1.
- Sodium [periplasm] + Propionate (n-C3:0) [periplasm] → Sodium [cytosol] + Propionate (n-C3:0) [cytosol]. Na+/Propionate symporter (periplasm), encoded by WP_064665493.1.
- ATP [cytosol] + H2O [cytosol] + L-Prolinylglycine [periplasm] → ADP [cytosol] + H+ [cytosol] + Phosphate [cytosol] + L-Prolinylglycine [cytosol]. L-Prolinylglycine (Pro-Gly) transport via ABC system (periplasm), no gene assigned.
- ATP [cytosol] + H2O [cytosol] + Putrescine [periplasm] → ADP [cytosol] + H+ [cytosol] + Phosphate [cytosol] + Putrescine [cytosol]. Putrescine transport via ABC system (periplasm) (EC 3.6.3.31), encoded by WP_064665257.1.
- H+ [periplasm] + Pyruvate [periplasm] ⇌ H+ [cytosol] + Pyruvate [cytosol]. Pyruvate reversible transport via proton symport (periplasm), encoded by WP_064665493.1.
- Sodium [periplasm] + Pyruvate [periplasm] → Sodium [cytosol] + Pyruvate [cytosol]. Pyruvate transport via sodium symport, encoded by WP_064665493.1.
- ATP [cytosol] + H2O [cytosol] + Salmochelin-S4 [cytosol] → ADP [cytosol] + H+ [cytosol] + Phosphate [cytosol] + Salmochelin-S4 [periplasm]. Salmochelin S4 transport via ABC system periplasm, encoded by WP_064668251.1.
- H+ [periplasm] + L-Serine [periplasm] ⇌ H+ [cytosol] + L-Serine [cytosol]. L-serine reversible transport via proton symport (periplasm), encoded by WP_064668709.1.
- Sodium [periplasm] + L-Serine [periplasm] → Sodium [cytosol] + L-Serine [cytosol]. L-serine via sodium symport (periplasm), encoded by WP_064668300.1.
- ATP [cytosol] + H2O [cytosol] + Taurine [periplasm] → ADP [cytosol] + H+ [cytosol] + Phosphate [cytosol] + Taurine [cytosol]. Taurine transport via ABC system (periplasm) (EC 3.6.3.36), no gene assigned.
- H+ [periplasm] + L-Tyrosine [periplasm] ⇌ H+ [cytosol] + L-Tyrosine [cytosol]. L-tyrosine reversible transport via proton symport (periplasm), encoded by WP_084448070.1.
- H+ [periplasm] + 4-Hydroxybenzoate [periplasm] ⇌ 4-Hydroxybenzoate [cytosol] + H+ [cytosol]. UHBZ1t LPAREN pp RPAREN, encoded by WP_064666436.1.
- H+ [periplasm] + Uridine [periplasm] ⇌ H+ [cytosol] + Uridine [cytosol]. Uridine transport in via proton symport (periplasm), no gene assigned.
- H+ [periplasm] + L-Xylulose [periplasm] → H+ [cytosol] + L-Xylulose [cytosol]. L-xylulose transport in via proton symport (periplasm), no gene assigned.
- L-Arabinose [periplasm] + H+ [periplasm] ⇌ L-Arabinose [cytosol] + H+ [cytosol]. L-arabinose transport via proton symport (periplasm), encoded by WP_064666436.1 or WP_064667397.1.
- L-Arabinose [cytosol] + H+ [periplasm] → H+ [cytosol] + L-Arabinose [periplasm]. L-arabinose transport via proton antiport (periplasm), encoded by WP_064668629.1.
- H+ [periplasm] + Arsenate [periplasm] ⇌ Arsenate [cytosol] + H+ [cytosol]. Arsenate reversible transport via symport (periplasm), no gene assigned.
- Arsenate [cytosol] + Sodium [periplasm] → Sodium [cytosol] + Arsenate [periplasm]. Arsenate transporter via sodium antiport (periplasm), encoded by WP_064668625.1.
- H+ [periplasm] + D Arabinose [periplasm] → H+ [cytosol] + D Arabinose [cytosol]. D-arabinose transport via proton symport (periplasm), encoded by WP_064666436.1 or WP_064667212.1 or WP_064667397.1.
- H+ [periplasm] + D Arabinose [cytosol] → H+ [cytosol] + D Arabinose [periplasm]. D-arabinose transport via proton antiport (periplasm), encoded by WP_064667123.1 or WP_064668629.1.
- Lactose [cytosol] + H+ [periplasm] → H+ [cytosol] + Lactose [periplasm]. Lactose transport via proton aniport (periplasm), encoded by WP_064665334.1 or WP_064668629.1.
- H+ [periplasm] + Lactose [periplasm] ⇌ H+ [cytosol] + Lactose [cytosol]. Lactose transport via proton symport (periplasm), encoded by WP_064667539.1.
- H+ [periplasm] + Melibiose [periplasm] → H+ [cytosol] + Melibiose [cytosol]. Melibiose transport in via symport (periplasm), no gene assigned.
- Melibiose [cytosol] + H+ [periplasm] → H+ [cytosol] + Melibiose [periplasm]. Melibiose transport in via antiport (periplasm), encoded by WP_064668629.1.
- L-Threonine [cytosol] + H+ [periplasm] → H+ [cytosol] + L-Threonine [periplasm]. L-threonine efflux transport via proton antiport (periplasm), encoded by WP_064665220.1 or WP_064665432.1.
- Sodium [periplasm] + L-Threonine [periplasm] → Sodium [cytosol] + L-Threonine [cytosol]. L-threonine  via sodium symport (periplasm), encoded by WP_064668300.1.

Genes: WP_064666436.1, WP_064667433.1, WP_064667747.1, WP_064665493.1, WP_064664637.1, WP_064667495.1, WP_064668296.1, WP_064667397.1, WP_064668629.1, WP_064668625.1, WP_064666104.1, WP_064664586.1, WP_064665530.1, WP_064666018.1, WP_064667506.1, WP_064667212.1, WP_064667123.1, WP_064668078.1, WP_064668251.1, WP_064667519.1, WP_064664786.1, WP_064665309.1, WP_064665308.1, WP_064667198.1, WP_064665162.1, WP_064666141.1, WP_064668496.1, WP_064665334.1, WP_064667539.1, WP_064665806.1, WP_064665991.1, WP_064666487.1, WP_064665257.1, WP_064668709.1, WP_064668300.1, WP_064665220.1, WP_064665432.1, WP_084448070.1